Deoxycytidylate deaminase (Dctd, UniProt Q5M9G0)

Organism: Rattus norvegicus
EC: 3.5.4.12

Reactions catalysed
dCMP + Water => dUMP + Ammonia

Function
Supplies the nucleotide substrate for thymidylate synthetase.